MapMan bin: Photosynthesis > photophosphorylation > chlororespiration > NADH dehydrogenase-like (NDH) complex > subcomplex A > component NdhO
Species: Brassica napus
Database: MapMan bin assignment (PLAZA 5.0)
Identifier: 1.1.8.1.2.8
Parent bin: Photosynthesis > photophosphorylation > chlororespiration > NADH dehydrogenase-like (NDH) complex > subcomplex A

Genes assigned to this bin (2):
- A07p40510
- C06p48900
